Organism: Brettanomyces naardenensis. Proteins placed by automatic annotation (unreviewed entries).

Sub-pathway: dimethylallyl diphosphate from isopentenyl diphosphate
Step 1 of 1: isopentenyl-diphosphate Delta-isomerase (EC 5.3.3.2). Genes: BRENAR_LOCUS2969 (A0A448YMX0)
  isopentenyl diphosphate = dimethylallyl diphosphate [RHEA:23284]

Pathway: dimethylallyl diphosphate biosynthesis (isoprenoid biosynthesis) in Brettanomyces naardenensis.
